Peptidoglycan biosynthesis in Erwinia tracheiphila

Class: Cell wall biogenesis. Proteins placed by automatic annotation (unreviewed entries).

Member: D-alanine--D-alanine ligase (EC 6.3.2.4). Genes: ddl (SY86_12890, A0A0M2KGQ7)
  2 D-alanine + ATP = D-alanyl-D-alanine + ADP + phosphate + H(+) [RHEA:11224]
Member: UDP-N-acetylmuramate dehydrogenase (EC 1.3.1.98). Genes: murB (SY86_18495, A0A0M2KI30)
  UDP-N-acetyl-alpha-D-muramate + NADP(+) = UDP-N-acetyl-3-O-(1-carboxyvinyl)-alpha-D-glucosamine + NADPH + H(+) [RHEA:12248]
Member: glutamate racemase (EC 5.1.1.3). Genes: murI (SY86_18470, A0A0M2KIZ0)
  L-glutamate = D-glutamate [RHEA:12813]
Member: UDP-N-acetylmuramoyl-L-alanine--D-glutamate ligase (EC 6.3.2.9). Genes: murD (SY86_12910, A0A0M2K9Q8)
  UDP-N-acetyl-alpha-D-muramoyl-L-alanine + D-glutamate + ATP = UDP-N-acetyl-alpha-D-muramoyl-L-alanyl-D-glutamate + ADP + phosphate + H(+) [RHEA:16429]
Member: UDP-N-acetylglucosamine 1-carboxyvinyltransferase (EC 2.5.1.7). Genes: murA (SY86_21150, A0A0M2KJD0)
  phosphoenolpyruvate + UDP-N-acetyl-alpha-D-glucosamine = UDP-N-acetyl-3-O-(1-carboxyvinyl)-alpha-D-glucosamine + phosphate [RHEA:18681]
Member: UDP-N-acetylmuramate--L-alanine ligase (EC 6.3.2.8). Genes: murC (SY86_12895, A0A0M2KFL1)
  UDP-N-acetyl-alpha-D-muramate + L-alanine + ATP = UDP-N-acetyl-alpha-D-muramoyl-L-alanine + ADP + phosphate + H(+) [RHEA:23372]
Member: UDP-N-acetylmuramoyl-L-alanyl-D-glutamate--2,6-diaminopimelate ligase (EC 6.3.2.13). Genes: murE (SY86_12925, A0A0M2KFZ1)
  UDP-N-acetyl-alpha-D-muramoyl-L-alanyl-D-glutamate + meso-2,6-diaminopimelate + ATP = UDP-N-acetyl-alpha-D-muramoyl-L-alanyl-gamma-D-glutamyl-meso-2,6-diaminopimelate + ADP + phosphate + H(+) [RHEA:23676]
Member: peptidoglycan glycosyltransferase (EC 2.4.99.28). Genes: ftsW (SY86_12905, A0A0M2KAZ4), mrcB (SY86_22295, A0A0M2KDQ3), mrdB (SY86_00765, A0A0M2KFC6), mrcA (SY86_19950, A0A0M2KIM1), mtgA (SY86_21055, A0A0M2KJ36)
  [GlcNAc-(1->4)-Mur2Ac(oyl-L-Ala-gamma-D-Glu-L-Lys-D-Ala-D-Ala)](n)-di-trans,octa-cis-undecaprenyl diphosphate + beta-D-GlcNAc-(1->4)-Mur2Ac(oyl-L-Ala-gamma-D-Glu-L-Lys-D-Ala-D-Ala)-di-trans,octa-cis-undecaprenyl diphosphate = [GlcNAc-(1->4)-Mur2Ac(oyl-L-Ala-gamma-D-Glu-L-Lys-D-Ala-D-Ala)](n+1)-di-trans,octa-cis-undecaprenyl diphosphate + di-trans,octa-cis-undecaprenyl diphosphate + H(+) [RHEA:23708]
Member: UDP-N-acetylmuramoyl-tripeptide--D-alanyl-D-alanine ligase (EC 6.3.2.10). Genes: murF (SY86_12920, A0A0M2KFL7)
  D-alanyl-D-alanine + UDP-N-acetyl-alpha-D-muramoyl-L-alanyl-gamma-D-glutamyl-meso-2,6-diaminopimelate + ATP = UDP-N-acetyl-alpha-D-muramoyl-L-alanyl-gamma-D-glutamyl-meso-2,6-diaminopimeloyl-D-alanyl-D-alanine + ADP + phosphate + H(+) [RHEA:28374]
Member: phospho-N-acetylmuramoyl-pentapeptide-transferase (EC 2.7.8.13). Genes: mraY (SY86_12915, A0A0M2KGR2)
  UDP-N-acetyl-alpha-D-muramoyl-L-alanyl-gamma-D-glutamyl-meso-2,6-diaminopimeloyl-D-alanyl-D-alanine + di-trans,octa-cis-undecaprenyl phosphate = di-trans,octa-cis-undecaprenyl diphospho-N-acetyl-alpha-D-muramoyl-L-alanyl-D-glutamyl-meso-2,6-diaminopimeloyl-D-alanyl-D-alanine + UMP [RHEA:28386]
Member: undecaprenyldiphospho-muramoylpentapeptide beta-N-acetylglucosaminyltransferase (EC 2.4.1.227). Genes: murG (SY86_12900, A0A0M2KFY7)
  di-trans,octa-cis-undecaprenyl diphospho-N-acetyl-alpha-D-muramoyl-L-alanyl-D-glutamyl-meso-2,6-diaminopimeloyl-D-alanyl-D-alanine + UDP-N-acetyl-alpha-D-glucosamine = di-trans,octa-cis-undecaprenyl diphospho-[N-acetyl-alpha-D-glucosaminyl-(1->4)]-N-acetyl-alpha-D-muramoyl-L-alanyl-D-glutamyl-meso-2,6-diaminopimeloyl-D-alanyl-D-alanine + UDP + H(+) [RHEA:31227]
Other members. Genes: murJ (SY86_04580, A0A0M2K655), SY86_05185 (A0A0M2K7Q9), ftsI (SY86_12930, A0A0M2KAZ9), ftsI (SY86_08330, A0A0M2KDZ9), SY86_00755 (A0A0M2KFM1), SY86_22665 (A0A0M2KK10), mrdA (SY86_22040, A0A0M2KKE4), mrdA (SY86_00770, A0A0M2KM68)
